Sphingolipid metabolism in Friedmanniomyces simplex

Class: Lipid metabolism. Proteins placed by automatic annotation (unreviewed entries).

Member: sphingolipid 4-desaturase (EC 1.14.19.17). Genes: B0A55_00552 (A0A4U0Y750)
  an N-acylsphinganine + 2 Fe(II)-[cytochrome b5] + O2 + 2 H(+) = an N-acylsphing-4-enine + 2 Fe(III)-[cytochrome b5] + 2 H2O [RHEA:46544]
Other members. Genes: B0A55_08812 (A0A4U0X0R3), B0A55_08848 (A0A4U0X683)
